# Protein modification > phosphorylation > protein kinase (Haspin)

Organism: Oropetium thomaeum
Source: MapMan bin assignment (PLAZA 5.0)

Genes assigned to this bin (2):
- Ot_Chr2_gn32191
- Ot_Chr7_gn37846

Identifier: 18.4.11
Parent bin: Protein modification > phosphorylation
